MapMan bin: Vesicle trafficking > post-Golgi trafficking > vesicle tethering > TRAPP-II complex-specific components > plant-specific component TRIPP
Species: Setaria italica
Database: MapMan bin assignment (PLAZA 5.0)
Identifier: 22.3.4.6.5
Parent bin: Vesicle trafficking > post-Golgi trafficking > vesicle tethering > TRAPP-II complex-specific components

Genes assigned to this bin (1):
- Seita.3G361300
